Oxidative phosphorylation in Brachionus plicatilis

Class: Energy metabolism. Proteins placed by automatic annotation (unreviewed entries).

Member: cytochrome-c oxidase (EC 7.1.1.9). Genes: COI (A6YH00), COX1 (B1GYK3), coxI (Q6K031)
  4 Fe(II)-[cytochrome c] + O2 + 8 H(+)(in) = 4 Fe(III)-[cytochrome c] + 2 H2O + 4 H(+)(out) [RHEA:11436]
Other members. Genes: BpHYR1_006056 (A0A3M7RDT1), BpHYR1_024000 (A0A3M7SIF5), BpHYR1_036973 (A0A3M7SXB1)
